Peroxisome - Sphingomonas morindae
KEGG pathway smor04146
Organism: Sphingomonas morindae (Prokaryotes > Bacteria > Alphaproteobacteria > Sphingomonas)
The steps and any description are KEGG's general ones. This genome's genes are matched to them by orthology.
Only part of this genome's gene assignments is listed here.
Class: Cellular Processes > Transport and catabolism

Genes
- LHA26_14540: NADP-dependent isocitrate dehydrogenase [K00031; EC 1.1.1.42]
- LHA26_01345: AMP-dependent synthetase/ligase [K01897; EC 6.2.1.3]
- LHA26_10365: long-chain fatty acid--CoA ligase [K01897; EC 6.2.1.3]
- nudC (LHA26_12080): NAD(+) diphosphatase [K03426; EC 3.6.1.22]
- LHA26_01430: catalase [K03781; EC 1.11.1.6]
- LHA26_05320: catalase [K03781; EC 1.11.1.6]
- LHA26_13065: catalase [K03781; EC 1.11.1.6]
- LHA26_14965: catalase family peroxidase [K03781; EC 1.11.1.6]
- LHA26_00975: superoxide dismutase [K04564; EC 1.15.1.1]
- LHA26_07150: superoxide dismutase family protein [K04565; EC 1.15.1.1]
